MapMan bin: Cell cycle organisation > germline development
Species: Anthoceros agrestis
Database: MapMan bin assignment (PLAZA 5.0)
Identifier: 13.7
Parent bin: Cell cycle organisation
Child terms with annotated genes: Cell cycle organisation > germline development > male germ cell division (9); Cell cycle organisation > germline development > gamete fusion (6); Cell cycle organisation > germline development > embryogenesis (1)

Cell cycle organisation > germline development > male germ cell division (9):
- AagrBONN_evm.TU.Sc2ySwM_117.3080
- AagrBONN_evm.TU.Sc2ySwM_228.3189
- AagrBONN_evm.TU.Sc2ySwM_344.4822
- AagrBONN_evm.TU.Sc2ySwM_344.4824
- AagrBONN_evm.TU.Sc2ySwM_344.4868
- AagrBONN_evm.TU.Sc2ySwM_344.4883
- AagrBONN_evm.TU.Sc2ySwM_344.4886
- AagrBONN_evm.TU.Sc2ySwM_368.443
- AagrBONN_evm.TU.Sc2ySwM_369.182__183

Cell cycle organisation > germline development > gamete fusion (6):
- AagrBONN_evm.TU.Sc2ySwM_228.988
- AagrBONN_evm.TU.Sc2ySwM_340.310
- AagrBONN_evm.TU.Sc2ySwM_340.308
- AagrBONN_evm.TU.Sc2ySwM_344.2936
- AagrBONN_evm.TU.Sc2ySwM_340.311
- AagrBONN_evm.TU.Sc2ySwM_368.2662

Cell cycle organisation > germline development > embryogenesis (1):
AagrBONN_evm.TU.Sc2ySwM_228.2484
